# Valine, leucine and isoleucine degradation - Aphis gossypii (cotton aphid)
KEGG pathway ags00280
Organism: Aphis gossypii (cotton aphid) (Eukaryotes > Animals > Insects > other Insecta)
Genes are placed on KEGG's reference pathway by orthology. The organism may not use every step.
Class: Metabolism > Amino acid metabolism

## Leucine degradation, leucine => acetoacetate + acetyl-CoA (module M00036, complete in this genome)
1. L-Leucine <=> 4-Methyl-2-oxopentanoate. L-Leucine + 2-Oxoglutarate <=> 4-Methyl-2-oxopentanoate + L-Glutamate (R01090, EC 2.6.1.42). Catalysed by branched-chain amino acid aminotransferase: Bcat (114131900).
2. 4-Methyl-2-oxopentanoate + Enzyme N6-(lipoyl)lysine => [Dihydrolipoyllysine-residue (2-methylpropanoyl)transferase] S-(3-methylbutanoyl)dihydrolipoyllysine. 4-Methyl-2-oxopentanoate + Thiamin diphosphate <=> 3-Methyl-1-hydroxybutyl-ThPP + CO2 (R07601, EC 1.2.4.4). Catalysed by 2-oxoisovalerate dehydrogenase E1 component subunit alpha: BckdhA (114119055); 2-oxoisovalerate dehydrogenase E1 component subunit beta: BckdhB (114120843). Then: 3-Methyl-1-hydroxybutyl-ThPP + Enzyme N6-(lipoyl)lysine <=> [Dihydrolipoyllysine-residue (2-methylpropanoyl)transferase] S-(3-methylbutanoyl)dihydrolipoyllysine + Thiamin diphosphate (R07602, EC 1.2.4.4). Catalysed by 2-oxoisovalerate dehydrogenase E1 component subunit alpha: BckdhA; 2-oxoisovalerate dehydrogenase E1 component subunit beta: BckdhB.
3. [Dihydrolipoyllysine-residue (2-methylpropanoyl)transferase] S-(3-methylbutanoyl)dihydrolipoyllysine => 3-Methylbutanoyl-CoA + Enzyme N6-(dihydrolipoyl)lysine. 3-Methylbutanoyl-CoA + Enzyme N6-(dihydrolipoyl)lysine <=> CoA + [Dihydrolipoyllysine-residue (2-methylpropanoyl)transferase] S-(3-methylbutanoyl)dihydrolipoyllysine (R04097, EC 2.3.1.168). Catalysed by 2-oxoisovalerate dehydrogenase E2 component (dihydrolipoyl transacylase): Dbct (114127952).
4. Enzyme N6-(dihydrolipoyl)lysine => Enzyme N6-(lipoyl)lysine. Enzyme N6-(dihydrolipoyl)lysine + NAD+ <=> Enzyme N6-(lipoyl)lysine + NADH + H+ (R07618, EC 1.8.1.4). Catalysed by dihydrolipoyl dehydrogenase: 114120659.
5. From the product of step 3: 3-Methylbutanoyl-CoA => 3-Methylcrotonyl-CoA. 3-Methylbutanoyl-CoA + FAD <=> 3-Methylcrotonyl-CoA + FADH2 (R04095, EC 1.3.8.4, 1.3.8.7). Catalysed by acyl-CoA dehydrogenase: Mcad (114124954); isovaleryl-CoA dehydrogenase: 114129620.
6. 3-Methylcrotonyl-CoA => 3-Methylglutaconyl-CoA. ATP + 3-Methylcrotonyl-CoA + HCO3- <=> ADP + Orthophosphate + 3-Methylglutaconyl-CoA (R04138, EC 6.4.1.4). Catalysed by 3-methylcrotonyl-CoA carboxylase alpha subunit: Mccc1 (114126259); 3-methylcrotonyl-CoA carboxylase beta subunit: Mccc2 (114120704).
7. 3-Methylglutaconyl-CoA <=> (S)-3-Hydroxy-3-methylglutaryl-CoA. (S)-3-Hydroxy-3-methylglutaryl-CoA <=> 3-Methylglutaconyl-CoA + H2O (R02085, EC 4.2.1.18). Catalysed by methylglutaconyl-CoA hydratase: 114130599.
8. (S)-3-Hydroxy-3-methylglutaryl-CoA => Acetoacetate. (S)-3-Hydroxy-3-methylglutaryl-CoA <=> Acetyl-CoA + Acetoacetate (R01360, EC 4.1.3.4). Catalysed by hydroxymethylglutaryl-CoA lyase: 114126224.

## Further reactions
* 3-Methyl-2-oxobutanoic acid + Thiamin diphosphate => 2-Methyl-1-hydroxypropyl-ThPP. 3-Methyl-2-oxobutanoic acid + Thiamin diphosphate <=> 2-Methyl-1-hydroxypropyl-ThPP + CO2 (R07599, EC 1.2.4.4). Catalysed by 2-oxoisovalerate dehydrogenase E1 component subunit alpha: BckdhA; 2-oxoisovalerate dehydrogenase E1 component subunit beta: BckdhB.
* 2-Methyl-1-hydroxypropyl-ThPP + Enzyme N6-(lipoyl)lysine <=> [Dihydrolipoyllysine-residue (2-methylpropanoyl)transferase] S-(2-methylpropanoyl)dihydrolipoyllysine + Thiamin diphosphate (R07600, EC 1.2.4.4). Catalysed by 2-oxoisovalerate dehydrogenase E1 component subunit alpha: BckdhA; 2-oxoisovalerate dehydrogenase E1 component subunit beta: BckdhB.
* (S)-3-Methyl-2-oxopentanoic acid + Thiamin diphosphate => 2-Methyl-1-hydroxybutyl-ThPP. (S)-3-Methyl-2-oxopentanoic acid + Thiamin diphosphate <=> 2-Methyl-1-hydroxybutyl-ThPP + CO2 (R07603, EC 1.2.4.4). Catalysed by 2-oxoisovalerate dehydrogenase E1 component subunit alpha: BckdhA; 2-oxoisovalerate dehydrogenase E1 component subunit beta: BckdhB.
* Enzyme N6-(lipoyl)lysine + 2-Methyl-1-hydroxybutyl-ThPP => [Dihydrolipoyllysine-residue (2-methylpropanoyl)transferase] S-(2-methylbutanoyl)dihydrolipoyllysine + Thiamin diphosphate. 2-Methyl-1-hydroxybutyl-ThPP + Enzyme N6-(lipoyl)lysine <=> [Dihydrolipoyllysine-residue (2-methylpropanoyl)transferase] S-(2-methylbutanoyl)dihydrolipoyllysine + Thiamin diphosphate (R07604, EC 1.2.4.4). Catalysed by 2-oxoisovalerate dehydrogenase E1 component subunit alpha: BckdhA; 2-oxoisovalerate dehydrogenase E1 component subunit beta: BckdhB.
* [Dihydrolipoyllysine-residue (2-methylpropanoyl)transferase] S-(2-methylbutanoyl)dihydrolipoyllysine => (S)-2-Methylbutanoyl-CoA + Enzyme N6-(dihydrolipoyl)lysine. (S)-2-Methylbutanoyl-CoA + Enzyme N6-(dihydrolipoyl)lysine <=> CoA + [Dihydrolipoyllysine-residue (2-methylpropanoyl)transferase] S-(2-methylbutanoyl)dihydrolipoyllysine (R03174, EC 2.3.1.168). Catalysed by 2-oxoisovalerate dehydrogenase E2 component (dihydrolipoyl transacylase): Dbct.
* (S)-2-Methylbutanoyl-CoA => 2-Methylbut-2-enoyl-CoA. (S)-2-Methylbutanoyl-CoA + Acceptor <=> 2-Methylbut-2-enoyl-CoA + Reduced acceptor (R03172, EC 1.3.8.1, 1.3.8.5, 1.3.8.7). Catalysed by butyryl-CoA dehydrogenase: 114119294, Arc42 (114126217); acyl-CoA dehydrogenase: Mcad; short-chain 2-methylacyl-CoA dehydrogenase: 114124068.
* 2-Methylbut-2-enoyl-CoA => (2S,3S)-3-Hydroxy-2-methylbutanoyl-CoA. (2S,3S)-3-Hydroxy-2-methylbutanoyl-CoA <=> 2-Methylbut-2-enoyl-CoA + H2O (R04204, EC 4.2.1.17). Catalysed by enoyl-CoA hydratase: Echs1 (114119477); enoyl-CoA hydratase / long-chain 3-hydroxyacyl-CoA dehydrogenase: Mtpalpha (114130103).
* (2S,3S)-3-Hydroxy-2-methylbutanoyl-CoA <=> 2-Methylacetoacetyl-CoA. (2S,3S)-3-Hydroxy-2-methylbutanoyl-CoA + NAD+ <=> 2-Methylacetoacetyl-CoA + NADH + H+ (R04203, EC 1.1.1.178, 1.1.1.35). Catalysed by 3-hydroxyacyl-CoA dehydrogenase: 114130161; 3-hydroxyacyl-CoA dehydrogenase / 3-hydroxy-2-methylbutyryl-CoA dehydrogenase: scu (114131679).
* 2-Methylacetoacetyl-CoA => Propanoyl-CoA + Acetyl-CoA. Propanoyl-CoA + Acetyl-CoA <=> CoA + 2-Methylacetoacetyl-CoA (R00927, EC 2.3.1.16). Catalysed by acetyl-CoA acyltransferase 2: yip2 (114129238); acetyl-CoA acyltransferase: Mtpbeta (114120914).
* Acetyl-CoA <=> Acetoacetyl-CoA. 2 Acetyl-CoA <=> CoA + Acetoacetyl-CoA (R00238, EC 2.3.1.16, 2.3.1.9). Catalysed by acetyl-CoA C-acetyltransferase: Acat1 (114119129), Acat2 (114125153); acetyl-CoA acyltransferase 2: yip2; acetyl-CoA acyltransferase: Mtpbeta.
* Acetyl-CoA + Acetoacetyl-CoA => (S)-3-Hydroxy-3-methylglutaryl-CoA. (S)-3-Hydroxy-3-methylglutaryl-CoA + CoA <=> Acetyl-CoA + H2O + Acetoacetyl-CoA (R01978, EC 2.3.3.10). Catalysed by hydroxymethylglutaryl-CoA synthase: 114123735, 114128935, 114132152.
* [Dihydrolipoyllysine-residue (2-methylpropanoyl)transferase] S-(2-methylpropanoyl)dihydrolipoyllysine => 2-Methylpropanoyl-CoA + Enzyme N6-(dihydrolipoyl)lysine. 2-Methylpropanoyl-CoA + Enzyme N6-(dihydrolipoyl)lysine <=> CoA + [Dihydrolipoyllysine-residue (2-methylpropanoyl)transferase] S-(2-methylpropanoyl)dihydrolipoyllysine (R02662, EC 2.3.1.168). Catalysed by 2-oxoisovalerate dehydrogenase E2 component (dihydrolipoyl transacylase): Dbct.
* 2-Methylpropanoyl-CoA => 2-Methylprop-2-enoyl-CoA. 2-Methylpropanoyl-CoA + Acceptor <=> 2-Methylprop-2-enoyl-CoA + Reduced acceptor (R02661, EC 1.3.8.1, 1.3.8.5, 1.3.8.7). Catalysed by butyryl-CoA dehydrogenase: 114119294, Arc42; acyl-CoA dehydrogenase: Mcad; short-chain 2-methylacyl-CoA dehydrogenase: 114124068.
* 2-Methylprop-2-enoyl-CoA => (S)-3-Hydroxyisobutyryl-CoA. 2-Methylprop-2-enoyl-CoA + H2O <=> (S)-3-Hydroxyisobutyryl-CoA (R04224, EC 4.2.1.17). Catalysed by enoyl-CoA hydratase: Echs1; enoyl-CoA hydratase / long-chain 3-hydroxyacyl-CoA dehydrogenase: Mtpalpha.
* (S)-3-Hydroxyisobutyryl-CoA => (S)-3-Hydroxyisobutyrate. (S)-3-Hydroxyisobutyryl-CoA + H2O <=> CoA + (S)-3-Hydroxyisobutyrate (R05064, EC 3.1.2.4). Catalysed by 3-hydroxyisobutyryl-CoA hydrolase: Hibch (114131415).
* (S)-3-Hydroxyisobutyrate <=> (S)-Methylmalonate semialdehyde. (S)-3-Hydroxyisobutyrate + NAD+ <=> (S)-Methylmalonate semialdehyde + NADH + H+ (R05066, EC 1.1.1.31). Catalysed by 3-hydroxyisobutyrate dehydrogenase: 114124082.
* (S)-Methylmalonate semialdehyde => Methylmalonate. (S)-Methylmalonate semialdehyde + NAD+ + H2O <=> Methylmalonate + NADH + H+ (R03869, EC 1.2.1.3). Catalysed by aldehyde dehydrogenase (NAD+): 114119064, Aldh (114123355), 114125573, Aldh-III (114125886); aldehyde dehydrogenase family 7 member A1: Aldh7A1 (114122915).
* Methylmalonate => (R)-Methylmalonyl-CoA. Methylmalonate + CoA + ATP <=> (R)-Methylmalonyl-CoA + AMP + Diphosphate (R03383, EC 6.2.1.-). Catalysed by malonyl-CoA/methylmalonyl-CoA synthetase: Acsf3 (114121417).
* 3-Methylcrotonyl-CoA <=> 3-Hydroxyisovaleryl-CoA. 3-Hydroxyisovaleryl-CoA <=> 3-Methylcrotonyl-CoA + H2O (R04137, EC 4.2.1.17). Catalysed by enoyl-CoA hydratase: Echs1; enoyl-CoA hydratase / long-chain 3-hydroxyacyl-CoA dehydrogenase: Mtpalpha.
* Acetoacetate <=> Acetoacetyl-CoA. Succinyl-CoA + Acetoacetate <=> Succinate + Acetoacetyl-CoA (R00410, EC 2.8.3.5). Catalysed by 3-oxoacid CoA-transferase: SCOT (114123454).
* L-Valine <=> 3-Methyl-2-oxobutanoic acid. L-Valine + 2-Oxoglutarate <=> 3-Methyl-2-oxobutanoic acid + L-Glutamate (R01214, EC 2.6.1.42). Catalysed by branched-chain amino acid aminotransferase: Bcat.
* (R)-3-Amino-2-methylpropanoate <=> 2-Methyl-3-oxopropanoate. (R)-3-Amino-2-methylpropanoate + Pyruvate <=> 2-Methyl-3-oxopropanoate + L-Alanine (R02050, EC 2.6.1.40). Catalysed by alanine-glyoxylate transaminase / (R)-3-amino-2-methylpropionate-pyruvate transaminase: 114130714.
* 2-Methyl-3-oxopropanoate => Propanoyl-CoA. 2-Methyl-3-oxopropanoate + CoA + NAD+ <=> Propanoyl-CoA + CO2 + NADH + H+ (R00922, EC 1.2.1.27). Catalysed by malonate-semialdehyde dehydrogenase (acetylating) / methylmalonate-semialdehyde dehydrogenase: 126554048.
* L-Isoleucine <=> (S)-3-Methyl-2-oxopentanoic acid. L-Isoleucine + 2-Oxoglutarate <=> (S)-3-Methyl-2-oxopentanoic acid + L-Glutamate (R02199, EC 2.6.1.42). Catalysed by branched-chain amino acid aminotransferase: Bcat.
* L-3-Aminoisobutanoate <=> (S)-Methylmalonate semialdehyde. L-3-Aminoisobutanoate + 2-Oxoglutarate <=> (S)-Methylmalonate semialdehyde + L-Glutamate (R04188, EC 2.6.1.22). Catalysed by 4-aminobutyrate aminotransferase / (S)-3-amino-2-methylpropionate transaminase: Gabat (114132913).

## Modules complete in this genome
* Leucine degradation, leucine => acetoacetate + acetyl-CoA (M00036)
